2-deoxy-D-ribose 1-phosphate degradation in Lutzomyia longipalpis

Class: Carbohydrate degradation. Proteins placed by automatic annotation (unreviewed entries).

Sub-pathway: D-glyceraldehyde 3-phosphate and acetaldehyde from 2-deoxy-alpha-D-ribose 1-phosphate
Step 2 of 2: deoxyribose-phosphate aldolase (EC 4.1.2.4). Genes: LLOJ006191 (A0A1B0GJ92)
  2-deoxy-D-ribose 5-phosphate = D-glyceraldehyde 3-phosphate + acetaldehyde [RHEA:12821]
